Chromatin organisation > chromatin structure > DNA wrapping > histone (H3)
Utricularia gibba, MapMan bin assignment (PLAZA 5.0)

Identifier: 12.1.1.3
Parent bin: Chromatin organisation > chromatin structure > DNA wrapping

Genes assigned to this bin (1):
- unitig_32.g11808
